UDP-alpha-D-glucuronate biosynthesis in Streptoalloteichus hindustanus

Class: Nucleotide-sugar biosynthesis. Proteins placed by automatic annotation (unreviewed entries).

Sub-pathway: UDP-alpha-D-glucuronate from UDP-alpha-D-glucose
Step 1 of 1: UDP-glucose 6-dehydrogenase (EC 1.1.1.22). Genes: SAMN05444320_101687 (A0A1M4V959), SAMN05444320_105329 (A0A1M5F9D4)
  UDP-alpha-D-glucose + 2 NAD(+) + H2O = UDP-alpha-D-glucuronate + 2 NADH + 3 H(+) [RHEA:23596]
